Pathway: RNA polymerase - Shewanella sediminis
KEGG pathway sse03020
Organism: Shewanella sediminis (Prokaryotes > Bacteria > other Gammaproteobacteria > Shewanella)
Derived from the reference map by orthology, which does not show that the pathway is active here.
Class: Genetic Information Processing > Transcription

Genes
Ssed_4324: DNA-directed RNA polymerase, beta subunit [K03043; EC 2.7.7.6]
Ssed_4323: DNA-directed RNA polymerase, beta' subunit [K03046; EC 2.7.7.6]
Ssed_4294: DNA-directed RNA polymerase, alpha subunit [K03040; EC 2.7.7.6]
Ssed_0335: DNA-directed RNA polymerase, omega subunit [K03060; EC 2.7.7.6]
